Galactose metabolism in Streptomyces nigrescens

Class: Carbohydrate metabolism. Proteins placed by automatic annotation (unreviewed entries).

Member: UDP-glucose 4-epimerase (EC 5.1.3.2). Genes: galE (Sliba_46580, A0A640TQ43)
  UDP-alpha-D-glucose = UDP-alpha-D-galactose [RHEA:22168]
